# Lipopolysaccharide biosynthesis - Dialister pneumosintes
KEGG pathway dpn00540
Organism: Dialister pneumosintes (Prokaryotes > Bacteria > other Bacillota > Dialister)
Genes are placed on KEGG's reference pathway by orthology. The organism may not use every step.
Class: Metabolism > Glycan biosynthesis and metabolism

[KDO2-lipid A biosynthesis, Raetz pathway, LpxL-LpxM type (module M00060, partly present)]
Step 1: UDP-N-acetyl-alpha-D-glucosamine => UDP-3-O-(3-hydroxytetradecanoyl)-N-acetylglucosamine. (3R)-3-Hydroxytetradecanoyl-[acyl-carrier protein] + UDP-N-acetyl-alpha-D-glucosamine <=> Acyl-carrier protein + UDP-3-O-(3-hydroxytetradecanoyl)-N-acetylglucosamine (R04567, EC 2.3.1.129). Catalysed by UDP-N-acetylglucosamine acyltransferase: BCB69_04865.
Step 2: UDP-3-O-(3-hydroxytetradecanoyl)-N-acetylglucosamine => UDP-3-O-(3-hydroxytetradecanoyl)-D-glucosamine. UDP-3-O-(3-hydroxytetradecanoyl)-N-acetylglucosamine + H2O <=> UDP-3-O-(3-hydroxytetradecanoyl)-D-glucosamine + Acetate (R04587, EC 3.5.1.108). Catalysed by UDP-3-O-[3-hydroxymyristoyl] N-acetylglucosamine deacetylase: BCB69_04855.
Step 3: UDP-3-O-(3-hydroxytetradecanoyl)-D-glucosamine => UDP-2,3-bis(3-hydroxytetradecanoyl)glucosamine. UDP-3-O-(3-hydroxytetradecanoyl)-D-glucosamine + (3R)-3-Hydroxytetradecanoyl-[acyl-carrier protein] <=> UDP-2,3-bis(3-hydroxytetradecanoyl)glucosamine + Acyl-carrier protein (R04550, EC 2.3.1.191). Catalysed by UDP-3-O-[3-hydroxymyristoyl] glucosamine N-acyltransferase: BCB69_03395.
Step 4: UDP-2,3-bis(3-hydroxytetradecanoyl)glucosamine => Lipid X. UDP-2,3-bis(3-hydroxytetradecanoyl)glucosamine + H2O <=> UMP + Lipid X (R04549, EC 3.6.1.54). Catalysed by UDP-2,3-diacylglucosamine hydrolase: BCB69_01430.
Step 5: UDP-2,3-bis(3-hydroxytetradecanoyl)glucosamine + Lipid X => Lipid A disaccharide. UDP-2,3-bis(3-hydroxytetradecanoyl)glucosamine + Lipid X <=> UDP + Lipid A disaccharide (R04606, EC 2.4.1.182). Catalysed by lipid-A-disaccharide synthase: BCB69_01435.
Step 6: Lipid A disaccharide => 2,3,2'3'-Tetrakis(3-hydroxytetradecanoyl)-D-glucosaminyl-1,6-beta-D-glucosamine 1,4'-bisphosphate. ATP + Lipid A disaccharide <=> ADP + 2,3,2'3'-Tetrakis(3-hydroxytetradecanoyl)-D-glucosaminyl-1,6-beta-D-glucosamine 1,4'-bisphosphate (R04657, EC 2.7.1.130). Catalysed by tetraacyldisaccharide 4'-kinase: BCB69_01450.
Step 7: 2,3,2'3'-Tetrakis(3-hydroxytetradecanoyl)-D-glucosaminyl-1,6-beta-D-glucosamine 1,4'-bisphosphate => 3-Deoxy-D-manno-octulosonyl-lipid IV(A). 2,3,2'3'-Tetrakis(3-hydroxytetradecanoyl)-D-glucosaminyl-1,6-beta-D-glucosamine 1,4'-bisphosphate + CMP-3-deoxy-D-manno-octulosonate <=> 3-Deoxy-D-manno-octulosonyl-lipid IV(A) + CMP (R04658, EC 2.4.99.12). Catalysed by 3-deoxy-D-manno-octulosonic-acid transferase: BCB69_01445.
Step 8: 3-Deoxy-D-manno-octulosonyl-lipid IV(A) => KDO2-lipid IVA. 3-Deoxy-D-manno-octulosonyl-lipid IV(A) + CMP-3-deoxy-D-manno-octulosonate <=> KDO2-lipid IVA + CMP (R05074, EC 2.4.99.13). Catalysed by 3-deoxy-D-manno-octulosonic-acid transferase: BCB69_01445.
Step 9: KDO2-lipid IVA => Lauroyl-KDO2-lipid IV(A). Reaction R05146. No gene is listed for this step.
Step 10: Lauroyl-KDO2-lipid IV(A) => KDO2-lipid A. Reaction R05075. No gene is listed for this step.

[Further reactions]
- D-Arabinose 5-phosphate => 3-Deoxy-D-manno-octulosonate 8-phosphate. 3-Deoxy-D-manno-octulosonate 8-phosphate + Orthophosphate <=> Phosphoenolpyruvate + D-Arabinose 5-phosphate + H2O (R03254, EC 2.5.1.55). Catalysed by 2-dehydro-3-deoxyphosphooctonate aldolase (KDO 8-P synthase): BCB69_01460.
- 3-Deoxy-D-manno-octulosonate 8-phosphate => 3-Deoxy-D-manno-octulosonate. 3-Deoxy-D-manno-octulosonate 8-phosphate + H2O <=> 3-Deoxy-D-manno-octulosonate + Orthophosphate (R03350, EC 3.1.3.45). Catalysed by 3-deoxy-D-manno-octulosonate 8-phosphate phosphatase (KDO 8-P phosphatase): BCB69_01470.
- 3-Deoxy-D-manno-octulosonate => CMP-3-deoxy-D-manno-octulosonate. CTP + 3-Deoxy-D-manno-octulosonate <=> Diphosphate + CMP-3-deoxy-D-manno-octulosonate (R03351, EC 2.7.7.38). Catalysed by 3-deoxy-manno-octulosonate cytidylyltransferase (CMP-KDO synthetase): BCB69_01455.
- Sedoheptulose 7-phosphate <=> D-glycero-beta-D-manno-Heptose 7-phosphate (R05645, EC 5.3.1.28). Catalysed by D-sedoheptulose 7-phosphate isomerase: BCB69_02710.
- D-glycero-beta-D-manno-Heptose 7-phosphate => D-glycero-beta-D-manno-Heptose 1,7-bisphosphate. ATP + D-glycero-beta-D-manno-Heptose 7-phosphate <=> ADP + D-glycero-beta-D-manno-Heptose 1,7-bisphosphate (R05646, EC 2.7.1.167). Catalysed by D-beta-D-heptose 7-phosphate kinase / D-beta-D-heptose 1-phosphate adenosyltransferase: BCB69_01925.
- D-glycero-beta-D-manno-Heptose 1,7-bisphosphate => D-glycero-beta-D-manno-Heptose 1-phosphate. D-glycero-beta-D-manno-Heptose 1,7-bisphosphate + H2O <=> D-glycero-beta-D-manno-Heptose 1-phosphate + Orthophosphate (R05647, EC 3.1.3.82). Catalysed by D-glycero-D-manno-heptose 1,7-bisphosphate phosphatase: BCB69_02705.
- D-glycero-beta-D-manno-Heptose 1-phosphate => ADP-D-glycero-beta-D-manno-heptose. ATP + D-glycero-beta-D-manno-Heptose 1-phosphate <=> Diphosphate + ADP-D-glycero-beta-D-manno-heptose (R05644, EC 2.7.7.70). Catalysed by D-beta-D-heptose 7-phosphate kinase / D-beta-D-heptose 1-phosphate adenosyltransferase: BCB69_01925.
- Sedoheptulose 7-phosphate <=> D-glycero-alpha-D-manno-Heptose 7-phosphate (R09769, EC 5.3.1.28). Catalysed by D-sedoheptulose 7-phosphate isomerase: BCB69_02710.
- D-glycero-alpha-D-manno-Heptose 1,7-bisphosphate => D-glycero-alpha-D-manno-Heptose 1-phosphate. D-glycero-alpha-D-manno-Heptose 1,7-bisphosphate + H2O <=> D-glycero-alpha-D-manno-Heptose 1-phosphate + Orthophosphate (R09771, EC 3.1.3.83). Catalysed by D-glycero-D-manno-heptose 1,7-bisphosphate phosphatase: BCB69_02705.
- D-Arabinose 5-phosphate <=> D-Ribulose 5-phosphate (R01530, EC 5.3.1.13). Catalysed by arabinose-5-phosphate isomerase: BCB69_01465.
- 3-Deoxy-D-manno-octulosonyl-lipid IV(A) + CMP-3-deoxy-D-manno-octulosonate <=> Di[3-deoxy-D-manno-octulosonyl]-lipid IV(A) + CMP (R06285, EC 2.4.99.13). Catalysed by 3-deoxy-D-manno-octulosonic-acid transferase: BCB69_01445.

[Other genes on the map]
- BCB69_02700: lipopolysaccharide heptosyltransferase [K02841; EC 2.4.99.23]
- BCB69_02015: arylsulfatase [K19353; EC 2.7.8.-]
- BCB69_05315: hypothetical protein [K19353; EC 2.7.8.-]
